One subsystem of 1858794.9 (emmamglass/ProbioticsAndWomensHealth), a genome-scale metabolic model of Mycobacterium talmoniae: 14 reactions and 18 genes.
The model file names no subsystems; reactions are grouped by the subsystem or pathway that their identifiers have in BiGG, VMH, KEGG or MetaCyc, so a group may be only a fragment of its pathway.
Gene identifiers with a prefix, such as mxe:MYXE_06970, appear to be sequence matches in KEGG and can belong to other species.

reaction | equation | compartment | EC | gene rule | PMID
(5-Glutamyl)-peptide:amino-acid 5-glutamyltransferase | R-S-Glutathione + H2O <-> R-S-Cysteinylglycine + L-Glutamate | cytosol | 2.3.2.2 | mxe:MYXE_06970 or amd:AMED_0106 | -
Glutathione Gamma-Glutamylaminopeptidase | H2O + GSH <-> L-Glutamate + Cys-Gly | cytosol | 2.3.2.2, 3.4.19.13 | mxe:MYXE_06970 or amd:AMED_0106 | -
Gamma-Glutamylcysteine Synthetase | ATP + L-Glutamate + L-Cysteine -> ADP + Phosphate + H+ + gamma-Glutamylcysteine | cytosol | 6.3.2.2 | rav:AAT18_12605 or mtc:MT0448 or mhad:B586_03740 | -
(5-L-Glutamyl)-L-amino-acid 5-glutamyltransferase (cyclizing) | gamma-Glutamylcysteine -> 5-Oxoproline + L-Cysteine | cytosol | 2.3.2.4 | mey:TM49_01910 or tsn:W908_04880 | -
L-cysteinylglycine dipeptidase | H2O + Cys-Gly <-> Glycine + L-Cysteine | cytosol | 3.4.11.1, 3.4.11.2, 3.4.11.23 | mcx:BN42_40130 or mmas:MYMAC_000658 or mter:4434518_01337 | -
Cytosol Aminopeptidase | H2O + R-S-Cysteinylglycine <-> Glycine + R-S-Alanine | cytosol | 3.4.11.1, 3.4.11.2, 3.4.11.23 | mcx:BN42_40130 or mmas:MYMAC_000658 or mter:4434518_01337 | -
(5-L-Glutamyl)-L-amino-acid 5-glutamyltransferase (cyclizing) | (5-L-Glutamyl)-L-amino acid <-> 5-Oxoproline + L-Amino acid | cytosol | 2.3.2.4 | mey:TM49_01910 or tsn:W908_04880 | -
Glutathione:L-Amino-Acid 5-Glutamyltransferase | L-Amino acid + GSH <-> (5-L-Glutamyl)-L-amino acid + Cys-Gly | cytosol | 2.3.2.2 | mxe:MYXE_06970 or amd:AMED_0106 | -
Isocitrate Dehydrogenase (Nadp+) | NADP + Isocitrate -> NADPH + CO2 + 2-Oxoglutarate | cytosol | 1.1.1.42 | mnv:MNVI_27200 or mcv:BN43_10079 | -
S-adenosylmethioninamine:cadaverine 3-aminopropyltransferase | Cadaverine + S-Adenosylmethioninamine <-> Aminopropylcadaverine + H+ + 5-Methylthioadenosine | cytosol | 2.5.1.16 | nfr:ERS450000_00113 | -
GLUTATHIONE PEROXIDASE 6 | H2O2 + 2 GSH -> 2 H2O + Oxidized glutathione | cytosol | 1.11.1.9 | mter:4434518_03558 or myv:G155_23225 or exm:U719_06845 | -
Glutathione Reductase (Nadph) | NADPH + H+ + Oxidized glutathione <-> NADP + 2 GSH | cytosol | 1.6.4.2, 1.8.1.7 | mzh:Mzhil_1631 | -
gamma-L-Glutamyl-L-cysteinyl-glycine:spermidine ligase (ADP-forming) | Spermidine + ATP + GSH -> Glutathionylspermidine + ADP + Phosphate + H+ | cytosol | 6.3.1.8, 6.3.1.9 | lri:NCTC12151_03225 | -
gamma-L-Glutamyl-L-cysteinyl-glycine:spermidine amidase | H2O + Glutathionylspermidine <-> GSH + Spermidine | cytosol | 3.5.1.-, 3.5.1.78 | lri:NCTC12151_03225 | -

Genes: mxe:MYXE_06970, amd:AMED_0106, mnv:MNVI_27200, mcv:BN43_10079, mcx:BN42_40130, mmas:MYMAC_000658, mter:4434518_01337, mter:4434518_03558, myv:G155_23225, exm:U719_06845, mey:TM49_01910, tsn:W908_04880, rav:AAT18_12605, mtc:MT0448, mhad:B586_03740, mzh:Mzhil_1631, lri:NCTC12151_03225, nfr:ERS450000_00113

Subsystem: Glutathione metabolism